Pathway: Quorum sensing - Spiroplasma sp. NBRC 100390
KEGG pathway sprn02024
Organism: Spiroplasma sp. NBRC 100390 (Prokaryotes > Bacteria > Mycoplasmatota > Spiroplasma)
Derived from the reference map by orthology, which does not show that the pathway is active here.
Class: Cellular Processes > Cellular community - prokaryotes

Genes:
* S100390_v1c01260: hypothetical protein [K20265]
* oppA (S100390_v1c04640): oligopeptide ABC transporter substrate-binding protein [K15580]
* oppB (S100390_v1c04600): oligopeptide ABC transporter permease [K15581]
* oppC (S100390_v1c04610): oligopeptide ABC transporter permease [K15582]
* oppD (S100390_v1c04620): oligopeptide ABC transporter ATP-binding protein [K15583]
* oppF (S100390_v1c04630): oligopeptide ABC transporter ATP-binding protein [K10823]
* yidC (S100390_v1c10410): inner membrane protein translocase component YidC [K03217]
* secDF (S100390_v1c06010): bifunctional preprotein translocase subunit SecD/SecF [K12257]
* secG (S100390_v1c00910): preprotein translocase subunit SecG [K03075]
* secY (S100390_v1c02240): preprotein translocase subunit SecY [K03076]
* secA (S100390_v1c01290): preprotein translocase subunit SecA [K03070; EC 7.4.2.8]
* ftsY (S100390_v1c00960): signal recognition particle-docking protein FtsY [K03110]
* ffh (S100390_v1c03300): signal recognition particle protein [K03106; EC 3.6.5.4]
